# RNA biosynthesis > transcriptional regulation > transcription factor (HUA2)

Organism: Populus trichocarpa
Source: MapMan bin assignment (PLAZA 5.0)

Genes assigned to this bin (3):
- LOC18105301 (protein HUA2-LIKE 2)
- LOC7492077 (ENHANCER OF AG-4 protein 2)
- LOC7456313 (ENHANCER OF AG-4 protein 2)

Identifier: 15.5.47
Parent bin: RNA biosynthesis > transcriptional regulation
